Organism: Sphagnum fallax
Source: SfallaxCyc enzyme list, placed on PMN pathways by enzyme name (computationally predicted pathway/genome database)

Reaction steps:
1. geranyl diphosphate + 7 3-methylbut-3-en-1-yl diphosphate => all-trans-nonaprenyl diphosphate + 7 diphosphate (EC 2.5.1.84)
   enzyme: solanesyl diphosphate synthase, encoded by Sphfalx01G105400, Sphfalx08G086900, Sphfalx12G002200

Genes (3): Sphfalx01G105400, Sphfalx08G086900, Sphfalx12G002200

Pathway name: nonaprenyl diphosphate biosynthesis I

Identifier: PWY-5805
Synonyms: solanesyl diphosphate biosynthesis; solanesyl pyrophosphate biosynthesis
Pathway class: All-trans Polyprenyl Diphosphate Biosynthesis
Part of: superpathway of plastoquinol biosynthesis
Linked pathways: all-trans-nonaprenyl diphosphate -> demethylmenaquinol-9 biosynthesis; all-trans-nonaprenyl diphosphate -> demethylmenaquinol-9 biosynthesis
Evidence in the reference record: experimental

Summary (from the reference record of this pathway):
Summary from MetaCyc: Isoprenoids are among the most diverse and widely distributed natural compounds. They include both essential products (sterols, quinones, prenylated proteins, chlorophylls) and secondary metabolites (plant terpenoids and hormones) [PMID 15024605]. In this pathway geranyl diphosphate and multiple units of isopentenyl diphosphate (IPP) undergo a series of polymerizations to form a polyisoprenoid chain of nine units, known as all-trans-nonaprenyl diphosphate or solanesyl diphosphate. The sequential addition of isoprenyl units to geranyl diphosphate is performed by polyprenyl diphosphate synthase enzymes such as the Rhodobacter capsulatus enzyme solanesyl diphosphate synthase. Isoprenoid units are added to a maximal length that is determined by the specific enzyme. Most organisms generate polyprenyl chains of predominantly one length. Once completed, the polyprenyl chain is incorporated into other molecules, such as quinones. On the other hand, the enzyme that attaches the polyprenyl chain to the quinone precursor molecule does not have a preference towards a particular length. Thus, the length of the polyprenyl chain in the mature quinone molecule is determined by the predominant polyprenyl diphosphate synthase enzyme of the organism. Quinones with nine isoprenyl units in the side chains are very common. They are the predominant form of plastoquinones, found in green plants and cyanobacteria, and are the major quinones in some large Gram-negative and Gram-positive genera, including the Pseudomonads and the Streptococci. For a review detailing the distribution of polyprenyl chain length in different bacteria, see [PMID 7022156]. Nine-isoprenyl quinones are also found in many animals, including the rat.
